Organism: Coraliomargarita sinensis. Proteins placed by automatic annotation (unreviewed entries).

Sub-pathway: L-homoserine from L-aspartate
Step 1 of 3: aspartate kinase (EC 2.7.2.4). Genes: DDZ13_04975 (A0A317ZHS9)
  L-aspartate + ATP = 4-phospho-L-aspartate + ADP [RHEA:23776]
Step 2 of 3: aspartate-semialdehyde dehydrogenase (EC 1.2.1.11). Genes: asd (DDZ13_04230, A0A317ZHW5)
  L-aspartate 4-semialdehyde + phosphate + NADP(+) = 4-phospho-L-aspartate + NADPH + H(+) [RHEA:24284]

Sub-pathway: L-methionine from L-homocysteine (MetH route)
Step 1 of 1: methionine synthase (EC 2.1.1.13). Genes: DDZ13_10540 (A0A317ZE83)
  (6S)-5-methyl-5,6,7,8-tetrahydrofolate + L-homocysteine = (6S)-5,6,7,8-tetrahydrofolate + L-methionine [RHEA:11172]

Sub-pathway: O-acetyl-L-homoserine from L-homoserine
Step 1 of 1: homoserine O-acetyltransferase (EC 2.3.1.31). Genes: metXA (DDZ13_03270, A0A317ZHQ5)
  L-homoserine + acetyl-CoA = O-acetyl-L-homoserine + CoA [RHEA:13701]

Not placed at a step:
Other members. Genes: DDZ13_07205 (A0A317ZH88)

Pathway: L-methionine biosynthesis via de novo pathway (amino-acid biosynthesis) in Coraliomargarita sinensis.
